Citrate cycle (TCA cycle) - Brochothrix thermosphacta
KEGG pathway bths00020
Organism: Brochothrix thermosphacta (Prokaryotes > Bacteria > Bacilli > Brochothrix)
Genes are placed on KEGG's reference pathway by orthology. The organism may not use every step.
Class: Metabolism > Carbohydrate metabolism

The citrate cycle (TCA cycle, Krebs cycle) is an important aerobic pathway for the final steps of the oxidation of carbohydrates and fatty acids. The cycle starts with acetyl-CoA, the activated form of acetate, derived from glycolysis and pyruvate oxidation for carbohydrates and from beta oxidation of fatty acids. The two-carbon acetyl group in acetyl-CoA is transferred to the four-carbon compound of oxaloacetate to form the six-carbon compound of citrate. In a series of reactions two carbons in citrate are oxidized to CO2 and the reaction pathway supplies NADH for use in the oxidative phosphorylation and other metabolic processes. The pathway also supplies important precursor metabolites including 2-oxoglutarate. At the end of the cycle the remaining four-carbon part is transformed back to oxaloacetate. According to the genome sequence data, many organisms seem to lack genes for the full cycle, but contain genes for specific segments.

## Citrate cycle, first carbon oxidation, oxaloacetate => 2-oxoglutarate (module M00010, complete in this genome)
1. Oxaloacetate + Acetyl-CoA <=> Citrate. Citrate + CoA <=> Acetyl-CoA + H2O + Oxaloacetate (R00351, EC 2.3.3.1). Catalysed by citrate synthase: CNY62_08805.
2. Citrate <=> Isocitrate. Citrate <=> cis-Aconitate + H2O (R01325, EC 4.2.1.3). Catalysed by aconitate hydratase: acnA (CNY62_12660). Then: Isocitrate <=> cis-Aconitate + H2O (R01900, EC 4.2.1.3). Catalysed by aconitate hydratase: acnA. Alternatively: Citrate <=> Isocitrate (R01324, EC 4.2.1.3). Catalysed by aconitate hydratase: acnA.
3. Isocitrate => 2-Oxoglutarate. Isocitrate + NADP+ <=> Oxalosuccinate + NADPH + H+ (R01899, EC 1.1.1.42). Catalysed by isocitrate dehydrogenase: CNY62_08810. Then: Oxalosuccinate <=> 2-Oxoglutarate + CO2 (R00268, EC 1.1.1.42). Catalysed by isocitrate dehydrogenase: CNY62_08810. Alternatively: Isocitrate + NADP+ <=> 2-Oxoglutarate + CO2 + NADPH + H+ (R00267, EC 1.1.1.42). Catalysed by isocitrate dehydrogenase: CNY62_08810.

## Pyruvate oxidation, pyruvate => acetyl-CoA (module M00307, complete in this genome)
1. Pyruvate + Thiamin diphosphate => 2-(alpha-Hydroxyethyl)thiamine diphosphate. Pyruvate + Thiamin diphosphate <=> 2-(alpha-Hydroxyethyl)thiamine diphosphate + CO2 (R00014, EC 1.2.4.1). Catalysed by pyruvate dehydrogenase E1 component subunit alpha: pdhA (CNY62_02665); pyruvate dehydrogenase E1 component subunit beta: CNY62_02660.
2. 2-(alpha-Hydroxyethyl)thiamine diphosphate + Enzyme N6-(lipoyl)lysine <=> [Dihydrolipoyllysine-residue acetyltransferase] S-acetyldihydrolipoyllysine + Thiamin diphosphate (R03270, EC 1.2.4.1). Catalysed by pyruvate dehydrogenase E1 component subunit alpha: pdhA; pyruvate dehydrogenase E1 component subunit beta: CNY62_02660.
3. [Dihydrolipoyllysine-residue acetyltransferase] S-acetyldihydrolipoyllysine <=> Acetyl-CoA + Enzyme N6-(dihydrolipoyl)lysine. Acetyl-CoA + Enzyme N6-(dihydrolipoyl)lysine <=> CoA + [Dihydrolipoyllysine-residue acetyltransferase] S-acetyldihydrolipoyllysine (R02569, EC 2.3.1.12). Catalysed by pyruvate dehydrogenase E2 component (dihydrolipoyllysine-residue acetyltransferase): CNY62_02655.
* Alternative to steps 1-3: Pyruvate => Acetyl-CoA. Pyruvate + CoA + NAD+ <=> Acetyl-CoA + CO2 + NADH + H+ (R00209, EC 1.2.1.104). Catalysed by pyruvate dehydrogenase E1 component subunit alpha: pdhA; pyruvate dehydrogenase E1 component subunit beta: CNY62_02660; dihydrolipoyl dehydrogenase: lpdA (CNY62_01975), lpdA (CNY62_02650); pyruvate dehydrogenase E2 component (dihydrolipoyllysine-residue acetyltransferase): CNY62_02655.
4. Enzyme N6-(dihydrolipoyl)lysine <=> Enzyme N6-(lipoyl)lysine. Enzyme N6-(dihydrolipoyl)lysine + NAD+ <=> Enzyme N6-(lipoyl)lysine + NADH + H+ (R07618, EC 1.8.1.4). Catalysed by dihydrolipoyl dehydrogenase: lpdA.

## Further reactions
* Fumarate <=> (S)-Malate. (S)-Malate <=> Fumarate + H2O (R01082, EC 4.2.1.2). Catalysed by fumarate hydratase, class II: fumC (CNY62_02735).
* Pyruvate => Oxaloacetate. ATP + Pyruvate + HCO3- <=> ADP + Orthophosphate + Oxaloacetate (R00344, EC 6.4.1.1). Catalysed by pyruvate carboxylase: CNY62_02285.

## Modules complete in this genome
* Citrate cycle, first carbon oxidation, oxaloacetate => 2-oxoglutarate (M00010)
* Pyruvate oxidation, pyruvate => acetyl-CoA (M00307)
